DNA replication in Botrytis tulipae

Class: Genetic information processing. Proteins placed by automatic annotation (unreviewed entries).

Member: ribonucleoside-diphosphate reductase (EC 1.17.4.1). Genes: BTUL_0053g00200 (A0A4Z1EYX4)
  a 2'-deoxyribonucleoside 5'-diphosphate + [thioredoxin]-disulfide + H2O = a ribonucleoside 5'-diphosphate + [thioredoxin]-dithiol [RHEA:23252]
